DTDP-L-rhamnose biosynthesis in Microbacterium paludicola

Class: Carbohydrate biosynthesis. Proteins placed by automatic annotation (unreviewed entries).

Other members. Genes: rfbD (E4U02_12520, A0A4Y9FU45)
